EMBL GEMs Salegentibacter flavus DSM 17794: Murein Biosynthesis
Organism: Salegentibacter flavus DSM 17794
11 reactions and 6 genes.
The model file names no subsystems; reactions are grouped by the subsystem or pathway that their identifiers have in BiGG, VMH, KEGG or MetaCyc, so a group may be only a fragment of its pathway.

- H2O + Two linked disacharide pentapeptide and tripeptide murein units (uncrosslinked, middle of chain) => D-Alanine + Two linked disacharide tetrapeptide and tripeptide murein units (uncrosslinked, middle of chain) in the periplasm. Murein D,D-carboxypeptidase (murein5p3p) (periplasm) (EC 3.4.16.4), encoded by WP_093405015.1.
- 2 Undecaprenyl-diphospho-N-acetylmuramoyl-(N-acetylglucosamine)-L-ala-D-glu-meso-2,6-diaminopimeloyl-D-ala-D-ala [cytosol] => 2 H+ [cytosol] + 2 Undecaprenyl diphosphate [cytosol] + Two linked disacharide pentapeptide murein units (uncrosslinked, middle of chain) [periplasm]. Murein polymerizing transglycosylase, encoded by WP_093404981.1 or WP_093407210.1 or WP_093408047.1.
- Two linked disacharide pentapeptide murein units (uncrosslinked, middle of chain) => D-Alanine + Two disacharide linked murein units, pentapeptide crosslinked tetrapeptide (A2pm->D-ala) (middle of chain) in the periplasm. Murein crosslinking transpeptidase 1A:(A2pm->D-ala) (periplasm), encoded by WP_093407210.1 or WP_093408047.1 or WP_093408724.1.
- H2O + Two disacharide linked murein units, pentapeptide crosslinked tetrapeptide (A2pm->D-ala) (middle of chain) => D-Alanine + Two disacharide linked murein units, tetrapeptide corsslinked tetrapeptide (A2pm->D-ala) (middle of chain) in the periplasm. Murein D,D-carboxypeptidase (murein5px4p) (periplasm) (EC 3.4.16.4), encoded by WP_093405015.1.
- Two linked disacharide pentapeptide murein units (uncrosslinked, middle of chain) => D-Alanyl-D-alanine + Two disacharide linked murein units, pentapeptide corsslinked tripeptide (A2pm->A2pm) (middle of chain) in the periplasm. Murein crosslinking transpeptidase 1B:(A2pm->A2pm) (periplasm), encoded by WP_093407210.1 or WP_093408047.1 or WP_093408724.1.
- H2O + Two disacharide linked murein units, pentapeptide corsslinked tripeptide (A2pm->A2pm) (middle of chain) => D-Alanyl-D-alanine + Two disacharide linked murein units, tripeptide crosslinked tripeptide (A2pm->A2pm) (middle of chain) in the periplasm. Murein L,D-carboxypeptidase (murein5px3p) (periplasm) (EC 3.4.17.13), no gene assigned.
- H2O + Two linked disacharide pentapeptide murein units (uncrosslinked, middle of chain) => D-Alanine + Two linked disacharide pentapeptide and tetrapeptide murein units (uncrosslinked, middle of chain) in the periplasm. Murein D,D-carboxypeptidase (murein5p5p) (periplasm) (EC 3.4.16.4), encoded by WP_093405015.1.
- H2O + Two linked disacharide pentapeptide and tetrapeptide murein units (uncrosslinked, middle of chain) => D-Alanine + Two linked disacharide tetrapeptide murein units (uncrosslinked, middle of chain) in the periplasm. Murein D,D-carboxypeptidase (murein5p4p) (periplasm) (EC 3.4.16.4), encoded by WP_093405015.1.
- Undecaprenyl-diphospho-N-acetylmuramoyl-(N-acetylglucosamine)-L-ala-D-glu-meso-2,6-diaminopimeloyl-D-ala-D-ala [cytosol] + Two linked disacharide pentapeptide murein units (uncrosslinked, middle of chain) [periplasm] => H+ [cytosol] + Undecaprenyl diphosphate [cytosol] + Three linked disacharide pentapeptide murein units (uncrosslinked, middle of chain) [periplasm]. Murein polymerizing transglycosylase 2 (three linked units), encoded by WP_093407210.1 or WP_093408047.1 or WP_093409360.1.
- Three linked disacharide pentapeptide murein units (uncrosslinked, middle of chain) => 2 D-Alanine + Three disacharide linked murein units (pentapeptide crosslinked tetrapeptide (A2pm->D-ala) tetrapeptide corsslinked tetrapeptide (A2pm->D-ala)) (middle of chain) in the periplasm. Murein crosslinking transpeptidase 1A:(A2pm->D-ala) (periplasm), encoded by WP_093407210.1 or WP_093408047.1 or WP_093408724.1.
- H2O + Three disacharide linked murein units (pentapeptide crosslinked tetrapeptide (A2pm->D-ala) tetrapeptide corsslinked tetrapeptide (A2pm->D-ala)) (middle of chain) => D-Alanine + Three disacharide linked murein units (tetrapeptide crosslinked tetrapeptide (A2pm->D-ala) & tetrapeptide corsslinked tetrapeptide (A2pm->D-ala)) (middle of chain) in the periplasm. Murein D,D-carboxypeptidase (murein5px4px4p) (periplasm) (EC 3.4.16.4), encoded by WP_093405015.1.